Amino sugar and nucleotide sugar metabolism - Solidesulfovibrio sp. DCME
KEGG pathway soli00520
Organism: Solidesulfovibrio sp. DCME (Prokaryotes > Bacteria > Thermodesulfobacteriota > Solidesulfovibrio)
The steps and any description are KEGG's general ones. This genome's genes are matched to them by orthology.
Only part of this genome's gene assignments is listed here.
Class: Metabolism > Glycan biosynthesis and metabolism

## UDP-MurNAc biosynthesis, Fru-6P => UDP-MurNAc (module M00995, complete in this genome)
(1) D-Fructose 6-phosphate => D-Glucosamine 6-phosphate. L-Glutamine + D-Fructose 6-phosphate <=> L-Glutamate + D-Glucosamine 6-phosphate (R00768, EC 2.6.1.16). Catalysed by glutamine---fructose-6-phosphate transaminase (isomerizing): glmS (ACP59X_01480).
(2) D-Glucosamine 6-phosphate <=> alpha-D-Glucosamine 1-phosphate. Reaction R02060.
(3) alpha-D-Glucosamine 1-phosphate => N-Acetyl-alpha-D-glucosamine 1-phosphate. Acetyl-CoA + alpha-D-Glucosamine 1-phosphate <=> CoA + N-Acetyl-alpha-D-glucosamine 1-phosphate (R05332, EC 2.3.1.157). Catalysed by bifunctional UDP-N-acetylglucosamine pyrophosphorylase / glucosamine-1-phosphate N-acetyltransferase: glmU (ACP59X_02955).
(4) N-Acetyl-alpha-D-glucosamine 1-phosphate => UDP-N-acetyl-alpha-D-glucosamine. UTP + N-Acetyl-alpha-D-glucosamine 1-phosphate <=> Diphosphate + UDP-N-acetyl-alpha-D-glucosamine (R00416, EC 2.7.7.23). Catalysed by bifunctional UDP-N-acetylglucosamine pyrophosphorylase / glucosamine-1-phosphate N-acetyltransferase: glmU.
(5) UDP-N-acetyl-alpha-D-glucosamine => UDP-N-acetyl-3-(1-carboxyvinyl)-D-glucosamine. Phosphoenolpyruvate + UDP-N-acetyl-alpha-D-glucosamine <=> UDP-N-acetyl-3-(1-carboxyvinyl)-D-glucosamine + Orthophosphate (R00660, EC 2.5.1.7). Catalysed by UDP-N-acetylglucosamine 1-carboxyvinyltransferase: murA (ACP59X_15050).
(6) UDP-N-acetyl-3-(1-carboxyvinyl)-D-glucosamine => UDP-N-acetylmuramate. Reaction R03191 or R03192.

## UDP-Glc biosynthesis, Glc => UDP-Glc (module M00549, complete in this genome)
(1) alpha-D-Glucose => alpha-D-Glucose 6-phosphate. Reaction R01786 or R02189.
(2) alpha-D-Glucose 6-phosphate <=> D-Glucose 1-phosphate. D-Glucose 1-phosphate <=> alpha-D-Glucose 6-phosphate (R00959, EC 5.4.2.2). Catalysed by phosphoglucomutase: pgm (ACP59X_11505).
(3) D-Glucose 1-phosphate <=> UDP-glucose. UTP + D-Glucose 1-phosphate <=> Diphosphate + UDP-glucose (R00289, EC 2.7.7.9). Catalysed by UTP--glucose-1-phosphate uridylyltransferase: galU (ACP59X_09195).

## Further reactions
UDP-glucose <=> UDP-alpha-D-galactose (R00291, EC 5.1.3.2). Catalysed by UDP-glucose 4-epimerase: galE (ACP59X_07635).
alpha-D-Glucose 6-phosphate <=> beta-D-Fructose 6-phosphate (R02740, EC 5.3.1.9). Catalysed by glucose-6-phosphate isomerase: pgi (ACP59X_14225).
alpha-D-Glucose 6-phosphate <=> D-Fructose 6-phosphate (R13199, EC 5.3.1.9). Catalysed by glucose-6-phosphate isomerase: pgi.

## Modules complete in this genome
UDP-Glc biosynthesis, Glc => UDP-Glc (M00549)
UDP-GlcNAc biosynthesis, prokaryotes, Fru-6P => UDP-GlcNAc (M00909)
UDP-MurNAc biosynthesis, Fru-6P => UDP-MurNAc (M00995)
UDP-Galf biosynthesis, UDP-Glc => UDP-Galf (M01004)
